L-isoleucine biosynthesis in Psychrobacillus psychrotolerans

Class: Amino-acid biosynthesis. Proteins placed by automatic annotation (unreviewed entries).

Sub-pathway: 2-oxobutanoate from L-threonine
Step 1 of 1: threonine ammonia-lyase (EC 4.3.1.19). Genes: ilvA (SAMN05421670_0898, A0A1I5VN08)
  L-threonine = 2-oxobutanoate + NH4(+) [RHEA:22108]

Sub-pathway: L-isoleucine from 2-oxobutanoate
Step 1 of 4: acetolactate synthase (EC 2.2.1.6). Genes: SAMN05421670_2584 (A0A1I5ZB38), SAMN05421670_2585 (A0A1I5ZBB7)
  2 pyruvate + H(+) = (2S)-2-acetolactate + CO2 [RHEA:25249]
Step 2 of 4: ketol-acid reductoisomerase (NADP(+)) (EC 1.1.1.86); ketol-acid reductoisomerase [NAD(P)(+)] (EC 1.1.1.383). Genes: ilvC (SAMN05421670_2586, A0A1I5ZBE6)
  (2R)-2,3-dihydroxy-3-methylbutanoate + NADP(+) = (2S)-2-acetolactate + NADPH + H(+) [RHEA:22068]
  (2R,3R)-2,3-dihydroxy-3-methylpentanoate + NADP(+) = (S)-2-ethyl-2-hydroxy-3-oxobutanoate + NADPH + H(+) [RHEA:13493]
Step 3 of 4: dihydroxy-acid dehydratase (EC 4.2.1.9). Genes: ilvD (SAMN05421670_2583, A0A1I5ZB32)
  (2R)-2,3-dihydroxy-3-methylbutanoate = 3-methyl-2-oxobutanoate + H2O [RHEA:24809]
  (2R,3R)-2,3-dihydroxy-3-methylpentanoate = (S)-3-methyl-2-oxopentanoate + H2O [RHEA:27694]
Step 4 of 4: branched-chain-amino-acid transaminase (EC 2.6.1.42). Genes: SAMN05421670_2511 (A0A1I5Z8V0)
  L-isoleucine + 2-oxoglutarate = (S)-3-methyl-2-oxopentanoate + L-glutamate [RHEA:24801]
  L-valine + 2-oxoglutarate = 3-methyl-2-oxobutanoate + L-glutamate [RHEA:24813]
  L-leucine + 2-oxoglutarate = 4-methyl-2-oxopentanoate + L-glutamate [RHEA:18321]
